Chorismate biosynthesis in Streptosporangium saharense

Class: Metabolic intermediate biosynthesis. Proteins placed by automatic annotation (unreviewed entries).

Sub-pathway: chorismate from D-erythrose 4-phosphate and phosphoenolpyruvate
Step 1 of 7: 3-deoxy-7-phosphoheptulonate synthase (EC 2.5.1.54). Genes: FHS44_002622 (A0A7W7VMB4)
  D-erythrose 4-phosphate + phosphoenolpyruvate + H2O = 7-phospho-2-dehydro-3-deoxy-D-arabino-heptonate + phosphate [RHEA:14717]
Step 2 of 7: 3-dehydroquinate synthase (EC 4.2.3.4). Genes: aroB (FHS44_003696, A0A7W7QN69)
  7-phospho-2-dehydro-3-deoxy-D-arabino-heptonate = 3-dehydroquinate + phosphate [RHEA:21968]
Step 3 of 7: 3-dehydroquinate dehydratase (EC 4.2.1.10). Genes: aroQ (FHS44_003697, A0A7W7QNB6)
  3-dehydroquinate = 3-dehydroshikimate + H2O [RHEA:21096]
Step 5 of 7: shikimate kinase (EC 2.7.1.71). Genes: aroK (FHS44_002306, A0A7W7QLD6), aroK (FHS44_003695, A0A7W7QN74)
  shikimate + ATP = 3-phosphoshikimate + ADP + H(+) [RHEA:13121]
Step 6 of 7: 3-phosphoshikimate 1-carboxyvinyltransferase (EC 2.5.1.19). Genes: aroA (FHS44_002732, A0A7W7QLB3), aroA (FHS44_005951, A0A7W7QTC1)
  3-phosphoshikimate + phosphoenolpyruvate = 5-O-(1-carboxyvinyl)-3-phosphoshikimate + phosphate [RHEA:21256]
Step 7 of 7: chorismate synthase (EC 4.2.3.5). Genes: aroC (FHS44_003694, A0A7W7VN83)
  5-O-(1-carboxyvinyl)-3-phosphoshikimate = chorismate + phosphate [RHEA:21020]
